Clusters of the STRING functional association network
Organism: Prevotella bivia

Mixed, incl. DNA modification, and Lambda repressor-like, DNA-binding domain superfamily: KXO18394.1, KXO17723.1, KXO17725.1, KXO16818.1, KXO16819.1, KXO16820.1, KXO16821.1, KXO15575.1, KXO15576.1, KXO15577.1, KXO15578.1, KXO15579.1, KXO15580.1, KXO15581.1, KXO15582.1, KXO15583.1, KXO15584.1, KXO15585.1, KXO15586.1, KXO15339.1, KXO15163.1, KXO15134.1, KXO15135.1, KXO15136.1, KXO15137.1, KXO15138.1, KXO15139.1, KXO15140.1, KXO15141.1, KXO15142.1, KXO15143.1, KXO15144.1
Mixed, incl. DNA modification, and Lambda repressor-like, DNA-binding domain superfamily: KXO18394.1, KXO15575.1, KXO15576.1, KXO15577.1, KXO15578.1, KXO15579.1, KXO15580.1, KXO15581.1, KXO15582.1, KXO15583.1, KXO15584.1, KXO15585.1, KXO15586.1, KXO15339.1, KXO15134.1, KXO15135.1, KXO15136.1, KXO15137.1, KXO15138.1, KXO15139.1, KXO15140.1, KXO15141.1, KXO15142.1, KXO15143.1, KXO15144.1
Mixed, incl. Type I restriction modification DNA specificity domain superfamily, and SWI2/SNF2 ATPase: KXO18394.1, KXO15575.1, KXO15576.1, KXO15577.1, KXO15578.1, KXO15579.1, KXO15580.1, KXO15581.1, KXO15582.1, KXO15583.1
Type I restriction modification DNA specificity domain superfamily, and SWI2/SNF2 ATPase: KXO18394.1, KXO15577.1, KXO15581.1, KXO15582.1, KXO15583.1
Mixed, incl. Exodeoxyribonuclease X-like, C-terminal: KXO15575.1, KXO15576.1, KXO15578.1, KXO15579.1, KXO15580.1
Mixed, incl. DNA modification, and WYL domain: KXO15135.1, KXO15136.1, KXO15137.1, KXO15138.1, KXO15139.1, KXO15140.1, KXO15141.1, KXO15142.1, KXO15143.1, KXO15144.1
Mixed, incl. SWI2/SNF2 ATPase, and HsdM N-terminal domain: KXO15140.1, KXO15141.1, KXO15142.1, KXO15143.1, KXO15144.1
Eco57I restriction-modification methylase, and HNH nuclease: KXO16818.1, KXO16819.1, KXO16820.1, KXO16821.1, KXO15163.1
Mixed, incl. Histidine metabolism, and Lyase: KXO18397.1, KXO18398.1, KXO18399.1, KXO18400.1, KXO18401.1, KXO18402.1, hutU, KXO18405.1, hutI, KXO18257.1, KXO18258.1, KXO18259.1, KXO18260.1, KXO17754.1, KXO17755.1, KXO15426.1, KXO14726.1, KXO14727.1, KXO14728.1, KXO14729.1, KXO14730.1
Mixed, incl. Histidine metabolism, and YidE/YbjL duplication: KXO18397.1, KXO18398.1, KXO18399.1, KXO18400.1, KXO18401.1, KXO18402.1, hutU, KXO18405.1, hutI, KXO17754.1, KXO17755.1, KXO15426.1
Mixed, incl. YidE/YbjL duplication, and PhoU-like domain superfamily: KXO18397.1, KXO18399.1, KXO18400.1, KXO18401.1, KXO18402.1
Mixed, incl. Acyl carrier activity, and Oxo-acid-lyase activity: KXO14726.1, KXO14727.1, KXO14728.1, KXO14729.1, KXO14730.1
Mixed, incl. mRNA binding, and Tetratricopeptide repeat 1: KXO15430.1, KXO15432.1, KXO15433.1, KXO15381.1, KXO15384.1
Mixed, incl. Tricarboxylic acid metabolic process, and Putative auto-transporter adhesin, head GIN domain: KXO17663.1, KXO17519.1, KXO17291.1, KXO17292.1, KXO17293.1, KXO17294.1, KXO17295.1, KXO17296.1, KXO17305.1, KXO17306.1, KXO17307.1, KXO16430.1, KXO16431.1, KXO15948.1, KXO15949.1, KXO15950.1, KXO15951.1, KXO15952.1
Mixed, incl. Putative auto-transporter adhesin, head GIN domain, and SIS domain: KXO17291.1, KXO17292.1, KXO17293.1, KXO17294.1, KXO17295.1, KXO17296.1, KXO15948.1, KXO15949.1, KXO15950.1, KXO15951.1, KXO15952.1
Putative auto-transporter adhesin, head GIN domain, and ABC transporter-like, ATP-binding domain: KXO17292.1, KXO17293.1, KXO17294.1, KXO17295.1, KXO17296.1
Mixed, incl. SIS domain, and ABC transporter-like, ATP-binding domain: KXO15948.1, KXO15949.1, KXO15950.1, KXO15951.1, KXO15952.1
Mixed, incl. Tricarboxylic acid metabolic process, and Dimeric alpha-beta barrel: KXO17663.1, KXO17519.1, KXO17305.1, KXO17306.1, KXO17307.1, KXO16430.1, KXO16431.1
Outer membrane protein/outer membrane enzyme PagP, beta-barrel, and Quorum sensing: KXO18297.1, KXO18298.1, KXO17596.1, KXO17597.1, KXO15643.1
Mixed, incl. Arm DNA-binding domain, and Transmembrane helix: KXO16308.1, KXO16309.1, KXO16306.1, KXO16143.1, KXO16142.1, KXO16077.1, KXO16078.1, KXO16079.1
Mixed, incl. Uracil-DNA glycosylase-like domain superfamily, and Host cell: KXO16960.1, KXO16961.1, KXO16962.1, KXO16963.1, KXO16964.1
Uncharacterized: KXO16496.1, KXO16497.1, KXO16498.1, KXO16499.1, KXO16500.1, KXO16501.1
Ribosome binding, and glycerol-3-phosphate catabolic process: KXO18281.1, KXO18014.1, KXO18016.1, lgt, ychF
Uncharacterized: KXO15055.1, KXO15056.1, KXO15057.1, KXO15058.1, KXO15059.1
Transmembrane helix: KXO15302.1, KXO15303.1, KXO15304.1, KXO15305.1, KXO15306.1
Mixed, incl. Response to oxidative stress, and AhpC/TSA family: KXO18314.1, KXO18315.1, KXO18317.1, recG, ybeY, KXO18195.1, KXO18079.1, KXO17971.1, KXO18000.1, KXO17299.1, KXO16968.1, KXO16127.1, KXO15427.1, KXO15284.1, KXO15216.1, KXO15217.1, KXO15218.1, KXO15219.1, KXO15220.1, truA, KXO14434.1, msrA
Response to oxidative stress, and Disulfide oxidoreductase activity: KXO18195.1, KXO17971.1, KXO16968.1, KXO16127.1, KXO15427.1, KXO15284.1, KXO15216.1, KXO15217.1, KXO15219.1, KXO15220.1, KXO14434.1, msrA
Oxidoreductase activity, acting on a sulfur group of donors: KXO17971.1, KXO16127.1, KXO15284.1, KXO15216.1, KXO15217.1, KXO14434.1, msrA
Mixed, incl. tRNA pseudouridine synthesis, and NigD-like N-terminal OB domain: ybeY, KXO18079.1, KXO18000.1, KXO17299.1, KXO15218.1, truA
DNA repair, and Mismatch repair: KXO18477.1, dnaA, priA, KXO18210.1, topA, speA, KXO18214.1, KXO18215.1, KXO18125.1, KXO18073.1, ruvC, KXO18106.1, KXO18039.1, ligA, KXO18028.1, KXO18029.1, dnaX, dnaG, recF, KXO17827.1, KXO17870.1, KXO17871.1, KXO17885.1, KXO17896.1, KXO17744.1, KXO17670.1, KXO17646.1, ruvB, uvrC, polA, KXO17489.1, mutL, KXO17513.1, KXO17514.1, KXO17515.1, KXO17517.1, mutS, KXO17390.1, recA, ruvA, dinB, KXO15514.1, KXO15428.1, KXO15448.1, KXO14896.1, mtgA, KXO14916.1, uvrB
DNA repair, and Mismatch repair: KXO18477.1, dnaA, priA, KXO18125.1, KXO18073.1, ruvC, KXO18106.1, KXO18039.1, dnaX, dnaG, recF, KXO17827.1, KXO17870.1, KXO17871.1, KXO17885.1, KXO17896.1, KXO17744.1, KXO17670.1, KXO17646.1, ruvB, uvrC, polA, KXO17489.1, mutL, KXO17513.1, KXO17514.1, KXO17515.1, KXO17517.1, mutS, KXO17390.1, recA, ruvA, dinB, KXO15514.1, KXO15428.1, KXO15448.1, KXO14896.1, mtgA, KXO14916.1, uvrB
Mixed, incl. Mismatch repair, and SOS response: KXO18477.1, dnaA, priA, KXO18125.1, KXO18073.1, KXO18106.1, KXO18039.1, dnaX, dnaG, KXO17870.1, KXO17871.1, KXO17885.1, KXO17896.1, KXO17744.1, KXO17670.1, KXO17646.1, uvrC, polA, KXO17489.1, mutL, KXO17513.1, KXO17514.1, KXO17515.1, mutS, KXO17390.1, recA, dinB, KXO15514.1, KXO15428.1, KXO15448.1, KXO14896.1, mtgA, KXO14916.1, uvrB
Mixed, incl. Nucleotide excision repair, and DNA damage sensor activity: KXO18039.1, KXO17870.1, KXO17885.1, KXO17744.1, KXO17646.1, uvrC, polA, KXO17489.1, mutL, KXO17514.1, mutS, KXO17390.1, recA, dinB, KXO15514.1, KXO15428.1, KXO15448.1, KXO14896.1, mtgA, KXO14916.1, uvrB
Mixed, incl. DNA damage sensor activity, and DNA-directed DNA polymerase: KXO17870.1, KXO17885.1, KXO17744.1, KXO17646.1, polA, KXO17489.1, mutL, KXO17514.1, mutS, KXO17390.1, recA, dinB, KXO15514.1, KXO15428.1, KXO14916.1
Mixed, incl. DNA-directed DNA polymerase, and RecQ zinc-binding: KXO17870.1, KXO17744.1, polA, KXO17489.1, KXO17514.1, KXO17390.1, recA, dinB, KXO15514.1, KXO15428.1
DNA-directed DNA polymerase, and Exonuclease, RNase T/DNA polymerase III: KXO17744.1, polA, KXO17514.1, recA, KXO15428.1
DNA excision, and UvrD/REP helicase N-terminal domain: KXO18039.1, uvrC, KXO15448.1, KXO14896.1, mtgA, uvrB
Mixed, incl. DNA polymerase complex, and Primosome: KXO18477.1, dnaA, KXO18125.1, KXO18073.1, KXO18106.1, dnaX, dnaG, KXO17670.1, KXO17513.1, KXO17515.1
DNA polymerase complex, and Exodeoxyribonuclease X-like, C-terminal: KXO18477.1, KXO18125.1, dnaX, KXO17670.1, KXO17515.1
SOS response, and Endodeoxyribonuclease activity: ruvC, recF, KXO17827.1, ruvB, KXO17517.1, ruvA
